# Vesicle trafficking > post-Golgi trafficking > target membrane fusion > membrane fusion complexes > non-SNARE-type phytolongin

Organism: Triticum aestivum
Source: MapMan bin assignment (PLAZA 5.0)

Genes assigned to this bin (3):
- TraesCS7A03G0792500
- LOC123159901 (phytolongin Phyl1.1)
- LOC123167831 (phytolongin Phyl1.1)

Identifier: 22.3.5.1.6
Parent bin: Vesicle trafficking > post-Golgi trafficking > target membrane fusion > membrane fusion complexes
